Pathway: Base excision repair - Acinetobacter larvae
KEGG pathway ala03410
Organism: Acinetobacter larvae (Prokaryotes > Bacteria > other Gammaproteobacteria > Acinetobacter)
Derived from the reference map by orthology, which does not show that the pathway is active here.
Class: Genetic Information Processing > Replication and repair

Genes:
BFG52_05195: endonuclease III [K10773; EC 3.2.2.-, 4.2.99.18]
BFG52_06130: uracil-DNA glycosylase [K03648; EC 3.2.2.27]
BFG52_00265: A/G-specific adenine glycosylase [K03575; EC 3.2.2.31]
BFG52_03505: DNA-formamidopyrimidine glycosylase [K10563; EC 3.2.2.23, 4.2.99.18]
BFG52_00250: DNA-3-methyladenine glycosidase [K01246; EC 3.2.2.20]
BFG52_15780: exodeoxyribonuclease III [K01142; EC 3.1.11.2]
BFG52_12825: DNA polymerase I [K02335; EC 2.7.7.7]
BFG52_15680: single-stranded-DNA-specific exonuclease RecJ [K07462; EC 3.1.-.-]
ligA (BFG52_03050): DNA ligase (NAD(+)) LigA [K01972; EC 6.5.1.2]
